Atrazine degradation - Nocardia sputorum
KEGG pathway nspu00791
Organism: Nocardia sputorum (Prokaryotes > Bacteria > Actinomycetota > Nocardia)
Projected from a reference pathway through KEGG orthologs, so not all of it need apply to this organism.
Class: Metabolism > Xenobiotics biodegradation and metabolism

Reactions:
* Urea => CO2. Urea + H2O <=> CO2 + 2 Ammonia (R00131, EC 3.5.1.5). Catalysed by urease subunit alpha: ureC (IFM12276_36800); urease subunit beta: ureB (IFM12276_36810); urease subunit gamma: ureA (IFM12276_36820).
* Urea => Urea-1-carboxylate. ATP + Urea + HCO3- <=> ADP + Orthophosphate + Urea-1-carboxylate (R00774, EC 6.3.4.6). Catalysed by urea/guanidine carboxylase: IFM12276_04980, IFM12276_67410.
* Urea-1-carboxylate => CO2. Urea-1-carboxylate + H2O <=> 2 CO2 + 2 Ammonia (R00005, EC 3.5.1.54). Catalysed by allophanate hydrolase: atzF (IFM12276_67400).
* Urea => HCO3-. Urea + 2 H2O <=> HCO3- + 2 Ammonia (R13420, EC 3.5.1.5). Catalysed by urease subunit alpha: ureC; urease subunit beta: ureB; urease subunit gamma: ureA.
* ATP + Guanidine + HCO3- <=> ADP + Orthophosphate + Carboxyguanidine (R13626, EC 6.3.4.26). Catalysed by urea/guanidine carboxylase: IFM12276_04980, IFM12276_67410.

Other genes on the map:
* IFM12276_04230: hypothetical protein
